Regulon: ORUFI08G24920 targets (part 2 of 2)
Species: Oryza rufipogon
Database: PlantRegMap
Method: promoter scan with the factor's binding motif, no further support

Genes with the motif in their promoter, continued:
ORUFI05G17750, ORUFI05G17960, ORUFI05G18000, ORUFI05G18040, ORUFI05G18280, ORUFI05G18290, ORUFI05G18310, ORUFI05G18360, ORUFI05G18420, ORUFI05G18600, ORUFI05G18630, ORUFI05G18650, ORUFI05G18670, ORUFI05G18690, ORUFI05G18770, ORUFI05G18780, ORUFI05G18830, ORUFI05G18860, ORUFI05G19000, ORUFI05G19360, ORUFI05G19690, ORUFI05G19850, ORUFI05G19860, ORUFI05G19890, ORUFI05G20030,
ORUFI05G20100, ORUFI05G20260, ORUFI05G20280, ORUFI05G20440, ORUFI05G20460, ORUFI05G20650, ORUFI05G20680, ORUFI05G20690, ORUFI05G20700, ORUFI05G20750, ORUFI05G20760, ORUFI05G20890, ORUFI05G20900, ORUFI05G21180, ORUFI05G21290, ORUFI05G21400, ORUFI05G21500, ORUFI05G21790, ORUFI05G21810, ORUFI05G21820, ORUFI05G21880, ORUFI05G22280, ORUFI05G22310, ORUFI05G22320, ORUFI05G22360,
ORUFI05G22440, ORUFI05G22540, ORUFI05G22570, ORUFI05G22600, ORUFI05G22710, ORUFI05G22930, ORUFI05G22940, ORUFI05G23070, ORUFI05G23080, ORUFI05G23150, ORUFI05G23180, ORUFI05G23200, ORUFI05G23240, ORUFI05G23260, ORUFI05G23440, ORUFI05G23480, ORUFI05G23490, ORUFI05G23610, ORUFI05G23890, ORUFI05G23920, ORUFI05G24010, ORUFI05G24080, ORUFI05G24230, ORUFI05G24300, ORUFI05G24390,
ORUFI05G24430, ORUFI05G24440, ORUFI05G24650, ORUFI05G25000, ORUFI05G25020, ORUFI05G25050, ORUFI05G25060, ORUFI05G25290, ORUFI05G25340, ORUFI05G25390, ORUFI05G25430, ORUFI05G25560, ORUFI05G25790, ORUFI05G25800, ORUFI05G25810, ORUFI05G25920, ORUFI05G26110, ORUFI05G26120, ORUFI05G26170, ORUFI05G26220, ORUFI05G26270, ORUFI05G26350, ORUFI05G26690, ORUFI05G26710, ORUFI05G26810,
ORUFI05G26890, ORUFI05G26960, ORUFI05G26990, ORUFI05G27000, ORUFI05G27080, ORUFI05G27160, ORUFI05G27190, ORUFI05G27310, ORUFI05G27720, ORUFI05G27880, ORUFI05G27990, ORUFI05G28000, ORUFI05G28030, ORUFI05G28040, ORUFI05G28110, ORUFI05G28120, ORUFI05G28240, ORUFI05G28450, ORUFI05G28480, ORUFI05G28630, ORUFI05G28910, ORUFI05G28970, ORUFI05G29000, ORUFI05G29010, ORUFI05G29410,
ORUFI05G29480, ORUFI05G29670, ORUFI05G29750, ORUFI05G29840, ORUFI05G29880, ORUFI05G30130, ORUFI05G30150, ORUFI05G30250, ORUFI06G00060, ORUFI06G00370, ORUFI06G00380, ORUFI06G00420, ORUFI06G00610, ORUFI06G00680, ORUFI06G00950, ORUFI06G00960, ORUFI06G00970, ORUFI06G00990, ORUFI06G01050, ORUFI06G01060, ORUFI06G01380, ORUFI06G01490, ORUFI06G01600, ORUFI06G01610, ORUFI06G01670,
ORUFI06G01730, ORUFI06G01740, ORUFI06G01820, ORUFI06G01840, ORUFI06G02130, ORUFI06G02190, ORUFI06G02310, ORUFI06G02350, ORUFI06G02360, ORUFI06G02370, ORUFI06G02380, ORUFI06G02420, ORUFI06G02430, ORUFI06G02440, ORUFI06G02530, ORUFI06G02950, ORUFI06G03330, ORUFI06G03440, ORUFI06G03540, ORUFI06G03650, ORUFI06G03740, ORUFI06G03860, ORUFI06G03940, ORUFI06G03950, ORUFI06G03980,
ORUFI06G04090, ORUFI06G04110, ORUFI06G04120, ORUFI06G04140, ORUFI06G04260, ORUFI06G04380, ORUFI06G04460, ORUFI06G04570, ORUFI06G04750, ORUFI06G04850, ORUFI06G04990, ORUFI06G05270, ORUFI06G05350, ORUFI06G05620, ORUFI06G05780, ORUFI06G05810, ORUFI06G05950, ORUFI06G06150, ORUFI06G06440, ORUFI06G06600, ORUFI06G06810, ORUFI06G06840, ORUFI06G06890, ORUFI06G06960, ORUFI06G07000,
ORUFI06G07060, ORUFI06G07110, ORUFI06G07150, ORUFI06G07210, ORUFI06G07220, ORUFI06G07260, ORUFI06G07270, ORUFI06G07300, ORUFI06G07430, ORUFI06G07500, ORUFI06G07600, ORUFI06G07610, ORUFI06G07620, ORUFI06G07720, ORUFI06G07780, ORUFI06G07880, ORUFI06G08190, ORUFI06G08270, ORUFI06G08350, ORUFI06G08420, ORUFI06G08550, ORUFI06G08730, ORUFI06G08780, ORUFI06G08820, ORUFI06G08880,
ORUFI06G09060, ORUFI06G09300, ORUFI06G09390, ORUFI06G09400, ORUFI06G09450, ORUFI06G09540, ORUFI06G09610, ORUFI06G09700, ORUFI06G09750, ORUFI06G09780, ORUFI06G09800, ORUFI06G09810, ORUFI06G09820, ORUFI06G09840, ORUFI06G09860, ORUFI06G09970, ORUFI06G10110, ORUFI06G10160, ORUFI06G10540, ORUFI06G10550, ORUFI06G10680, ORUFI06G10950, ORUFI06G11110, ORUFI06G11280, ORUFI06G11300,
ORUFI06G11440, ORUFI06G11520, ORUFI06G11740, ORUFI06G11800, ORUFI06G11840, ORUFI06G11890, ORUFI06G11920, ORUFI06G12200, ORUFI06G12300, ORUFI06G12430, ORUFI06G12490, ORUFI06G12700, ORUFI06G12710, ORUFI06G12760, ORUFI06G12950, ORUFI06G13680, ORUFI06G13950, ORUFI06G13980, ORUFI06G14060, ORUFI06G14220, ORUFI06G14280, ORUFI06G14440, ORUFI06G14570, ORUFI06G14950, ORUFI06G15270,
ORUFI06G15620, ORUFI06G15640, ORUFI06G15670, ORUFI06G15820, ORUFI06G15970, ORUFI06G16470, ORUFI06G16630, ORUFI06G16770, ORUFI06G16850, ORUFI06G17250, ORUFI06G17340, ORUFI06G17700, ORUFI06G17950, ORUFI06G18150, ORUFI06G18330, ORUFI06G18340, ORUFI06G18820, ORUFI06G19000, ORUFI06G19100, ORUFI06G19110, ORUFI06G19120, ORUFI06G19240, ORUFI06G19570, ORUFI06G19660, ORUFI06G19670,
ORUFI06G19680, ORUFI06G19700, ORUFI06G19850, ORUFI06G19900, ORUFI06G20160, ORUFI06G20240, ORUFI06G20290, ORUFI06G20350, ORUFI06G20390, ORUFI06G20500, ORUFI06G20880, ORUFI06G20890, ORUFI06G20990, ORUFI06G21010, ORUFI06G21260, ORUFI06G21280, ORUFI06G21360, ORUFI06G21600, ORUFI06G21730, ORUFI06G21920, ORUFI06G22160, ORUFI06G22170, ORUFI06G22240, ORUFI06G22370, ORUFI06G22460,
ORUFI06G22470, ORUFI06G22480, ORUFI06G22610, ORUFI06G22740, ORUFI06G22930, ORUFI06G23040, ORUFI06G23060, ORUFI06G23420, ORUFI06G23450, ORUFI06G23600, ORUFI06G23950, ORUFI06G24100, ORUFI06G24410, ORUFI06G24430, ORUFI06G24450, ORUFI06G24510, ORUFI06G24520, ORUFI06G24570, ORUFI06G24640, ORUFI06G24660, ORUFI06G24850, ORUFI06G24870, ORUFI06G24910, ORUFI06G25010, ORUFI06G25020,
ORUFI06G25160, ORUFI06G25280, ORUFI06G25410, ORUFI06G25600, ORUFI06G25670, ORUFI06G25800, ORUFI06G25900, ORUFI06G25920, ORUFI06G25980, ORUFI06G26180, ORUFI06G26380, ORUFI06G26580, ORUFI06G26700, ORUFI06G26770, ORUFI06G27050, ORUFI06G27110, ORUFI06G27460, ORUFI06G27480, ORUFI06G27750, ORUFI06G27920, ORUFI06G27940, ORUFI06G27980, ORUFI06G28010, ORUFI06G28030, ORUFI06G28270,
ORUFI06G28360, ORUFI06G28900, ORUFI06G29050, ORUFI06G29200, ORUFI06G29270, ORUFI06G29510, ORUFI06G29990, ORUFI06G30030, ORUFI06G30080, ORUFI07G00050, ORUFI07G00150, ORUFI07G00160, ORUFI07G00250, ORUFI07G00610, ORUFI07G00680, ORUFI07G00790, ORUFI07G00800, ORUFI07G00960, ORUFI07G00970, ORUFI07G00990, ORUFI07G01140, ORUFI07G01260, ORUFI07G01460, ORUFI07G01500, ORUFI07G01510,
ORUFI07G01580, ORUFI07G01600, ORUFI07G01620, ORUFI07G01650, ORUFI07G01920, ORUFI07G01990, ORUFI07G02070, ORUFI07G02160, ORUFI07G02170, ORUFI07G02290, ORUFI07G02310, ORUFI07G02330, ORUFI07G02340, ORUFI07G02350, ORUFI07G02460, ORUFI07G02580, ORUFI07G02810, ORUFI07G02840, ORUFI07G02930, ORUFI07G03040, ORUFI07G03060, ORUFI07G03180, ORUFI07G03300, ORUFI07G03360, ORUFI07G03460,
ORUFI07G03620, ORUFI07G03650, ORUFI07G03790, ORUFI07G04020, ORUFI07G04030, ORUFI07G04170, ORUFI07G04180, ORUFI07G04270, ORUFI07G04300, ORUFI07G04310, ORUFI07G04340, ORUFI07G04380, ORUFI07G04430, ORUFI07G04450, ORUFI07G04510, ORUFI07G04640, ORUFI07G04790, ORUFI07G04800, ORUFI07G04990, ORUFI07G05030, ORUFI07G05080, ORUFI07G05330, ORUFI07G05340, ORUFI07G05380, ORUFI07G05610,
ORUFI07G05640, ORUFI07G05650, ORUFI07G05800, ORUFI07G05920, ORUFI07G05980, ORUFI07G05990, ORUFI07G06130, ORUFI07G06170, ORUFI07G06400, ORUFI07G06500, ORUFI07G06510, ORUFI07G06650, ORUFI07G06860, ORUFI07G06990, ORUFI07G07030, ORUFI07G07050, ORUFI07G07550, ORUFI07G07710, ORUFI07G07830, ORUFI07G07960, ORUFI07G08080, ORUFI07G08120, ORUFI07G08150, ORUFI07G08160, ORUFI07G08250,
ORUFI07G08270, ORUFI07G08370, ORUFI07G08480, ORUFI07G08520, ORUFI07G08600, ORUFI07G08640, ORUFI07G09020, ORUFI07G09050, ORUFI07G09120, ORUFI07G09160, ORUFI07G09180, ORUFI07G09300, ORUFI07G09340, ORUFI07G09390, ORUFI07G09540, ORUFI07G09810, ORUFI07G10190, ORUFI07G10440, ORUFI07G10540, ORUFI07G10670, ORUFI07G10890, ORUFI07G10990, ORUFI07G11120, ORUFI07G11590, ORUFI07G11910,
ORUFI07G12520, ORUFI07G12650, ORUFI07G12730, ORUFI07G12890, ORUFI07G13000, ORUFI07G13030, ORUFI07G13060, ORUFI07G13070, ORUFI07G13100, ORUFI07G13420, ORUFI07G13430, ORUFI07G13470, ORUFI07G13500, ORUFI07G13510, ORUFI07G13530, ORUFI07G13620, ORUFI07G13670, ORUFI07G13770, ORUFI07G13860, ORUFI07G13900, ORUFI07G13930, ORUFI07G14080, ORUFI07G14150, ORUFI07G14200, ORUFI07G14300,
ORUFI07G14360, ORUFI07G14410, ORUFI07G14480, ORUFI07G14580, ORUFI07G14630, ORUFI07G15040, ORUFI07G15090, ORUFI07G15120, ORUFI07G15190, ORUFI07G15440, ORUFI07G15450, ORUFI07G15580, ORUFI07G15650, ORUFI07G15860, ORUFI07G15880, ORUFI07G16200, ORUFI07G16320, ORUFI07G16480, ORUFI07G16610, ORUFI07G16700, ORUFI07G16710, ORUFI07G16740, ORUFI07G17130, ORUFI07G17660, ORUFI07G17670,
ORUFI07G17980, ORUFI07G18160, ORUFI07G18350, ORUFI07G18450, ORUFI07G18670, ORUFI07G18980, ORUFI07G19090, ORUFI07G19100, ORUFI07G19110, ORUFI07G19160, ORUFI07G19170, ORUFI07G19470, ORUFI07G19510, ORUFI07G19680, ORUFI07G19800, ORUFI07G19900, ORUFI07G19920, ORUFI07G19990, ORUFI07G20100, ORUFI07G20300, ORUFI07G20390, ORUFI07G20510, ORUFI07G20720, ORUFI07G20930, ORUFI07G20980,
ORUFI07G20990, ORUFI07G21030, ORUFI07G21060, ORUFI07G21090, ORUFI07G21120, ORUFI07G21370, ORUFI07G21410, ORUFI07G21460, ORUFI07G21480, ORUFI07G21490, ORUFI07G21570, ORUFI07G21660, ORUFI07G21780, ORUFI07G21830, ORUFI07G21880, ORUFI07G22200, ORUFI07G22240, ORUFI07G22310, ORUFI07G22440, ORUFI07G22480, ORUFI07G22580, ORUFI07G22590, ORUFI07G22670, ORUFI07G22710, ORUFI07G22740,
ORUFI07G22750, ORUFI07G23020, ORUFI07G23050, ORUFI07G23340, ORUFI07G23410, ORUFI07G23560, ORUFI07G23590, ORUFI07G23670, ORUFI07G23700, ORUFI07G23750, ORUFI07G23900, ORUFI07G24020, ORUFI07G24050, ORUFI07G24320, ORUFI07G24480, ORUFI07G24530, ORUFI07G24790, ORUFI07G24840, ORUFI07G24950, ORUFI07G25170, ORUFI07G25470, ORUFI07G25550, ORUFI07G25710, ORUFI07G25770, ORUFI07G25980,
ORUFI07G26050, ORUFI07G26150, ORUFI07G26220, ORUFI07G26490, ORUFI07G26520, ORUFI07G26610, ORUFI07G26640, ORUFI07G26740, ORUFI07G26850, ORUFI07G26990, ORUFI07G27310, ORUFI07G27330, ORUFI07G27380, ORUFI07G27470, ORUFI07G27510, ORUFI07G27530, ORUFI07G27720, ORUFI07G27880, ORUFI07G28100, ORUFI07G28220, ORUFI08G00340, ORUFI08G00620, ORUFI08G01000, ORUFI08G01130, ORUFI08G01280,
ORUFI08G01330, ORUFI08G01410, ORUFI08G01440, ORUFI08G01450, ORUFI08G01470, ORUFI08G01480, ORUFI08G01580, ORUFI08G01840, ORUFI08G01850, ORUFI08G01860, ORUFI08G01920, ORUFI08G01930, ORUFI08G01940, ORUFI08G01980, ORUFI08G02010, ORUFI08G02080, ORUFI08G02090, ORUFI08G02150, ORUFI08G02190, ORUFI08G02420, ORUFI08G02440, ORUFI08G02480, ORUFI08G02490, ORUFI08G02500, ORUFI08G02650,
ORUFI08G02780, ORUFI08G02800, ORUFI08G02830, ORUFI08G02850, ORUFI08G02920, ORUFI08G02940, ORUFI08G02950, ORUFI08G02970, ORUFI08G03120, ORUFI08G03150, ORUFI08G03210, ORUFI08G03360, ORUFI08G03400, ORUFI08G03480, ORUFI08G03620, ORUFI08G03630, ORUFI08G03650, ORUFI08G03690, ORUFI08G03770, ORUFI08G03850, ORUFI08G04200, ORUFI08G04370, ORUFI08G04410, ORUFI08G04480, ORUFI08G04860,
ORUFI08G05110, ORUFI08G05290, ORUFI08G05320, ORUFI08G05570, ORUFI08G05660, ORUFI08G05710, ORUFI08G05870, ORUFI08G05930, ORUFI08G05940, ORUFI08G05990, ORUFI08G06010, ORUFI08G06040, ORUFI08G06200, ORUFI08G06350, ORUFI08G06470, ORUFI08G06590, ORUFI08G06810, ORUFI08G07120, ORUFI08G07140, ORUFI08G07370, ORUFI08G07710, ORUFI08G07770, ORUFI08G07790, ORUFI08G08170, ORUFI08G08330,
ORUFI08G08360, ORUFI08G08380, ORUFI08G08420, ORUFI08G08480, ORUFI08G08490, ORUFI08G08500, ORUFI08G08610, ORUFI08G08980, ORUFI08G09120, ORUFI08G09330, ORUFI08G09400, ORUFI08G09520, ORUFI08G09570, ORUFI08G09880, ORUFI08G09900, ORUFI08G09910, ORUFI08G10020, ORUFI08G10210, ORUFI08G10410, ORUFI08G10420, ORUFI08G10500, ORUFI08G10710, ORUFI08G11090, ORUFI08G11340, ORUFI08G11350,
ORUFI08G11500, ORUFI08G11510, ORUFI08G11540, ORUFI08G11570, ORUFI08G11640, ORUFI08G11770, ORUFI08G11800, ORUFI08G11810, ORUFI08G11900, ORUFI08G11930, ORUFI08G12000, ORUFI08G12090, ORUFI08G12280, ORUFI08G12500, ORUFI08G12520, ORUFI08G12570, ORUFI08G12620, ORUFI08G12670, ORUFI08G12710, ORUFI08G13000, ORUFI08G13040, ORUFI08G13250, ORUFI08G13510, ORUFI08G13680, ORUFI08G13730,
ORUFI08G13740, ORUFI08G14030, ORUFI08G14100, ORUFI08G14400, ORUFI08G14580, ORUFI08G14720, ORUFI08G14830, ORUFI08G15000, ORUFI08G15120, ORUFI08G15200, ORUFI08G15360, ORUFI08G15540, ORUFI08G15550, ORUFI08G15600, ORUFI08G15610, ORUFI08G15650, ORUFI08G15790, ORUFI08G15860, ORUFI08G16130, ORUFI08G16190, ORUFI08G16200, ORUFI08G16210, ORUFI08G16940, ORUFI08G17070, ORUFI08G17210,
ORUFI08G17220, ORUFI08G17260, ORUFI08G17310, ORUFI08G17320, ORUFI08G17510, ORUFI08G17720, ORUFI08G17750, ORUFI08G17760, ORUFI08G17840, ORUFI08G17910, ORUFI08G17940, ORUFI08G17980, ORUFI08G18030, ORUFI08G18190, ORUFI08G18200, ORUFI08G18310, ORUFI08G18390, ORUFI08G18430, ORUFI08G18740, ORUFI08G18750, ORUFI08G18920, ORUFI08G19580, ORUFI08G19850, ORUFI08G20040, ORUFI08G20280,
ORUFI08G20320, ORUFI08G20470, ORUFI08G20530, ORUFI08G20540, ORUFI08G20610, ORUFI08G20780, ORUFI08G20880, ORUFI08G20900, ORUFI08G20950, ORUFI08G21040, ORUFI08G21060, ORUFI08G21370, ORUFI08G21420, ORUFI08G21540, ORUFI08G21700, ORUFI08G21730, ORUFI08G21770, ORUFI08G21860, ORUFI08G21910, ORUFI08G21940, ORUFI08G21970, ORUFI08G22000, ORUFI08G22150, ORUFI08G22180, ORUFI08G22200,
ORUFI08G22390, ORUFI08G22500, ORUFI08G22570, ORUFI08G22590, ORUFI08G22700, ORUFI08G22710, ORUFI08G22850, ORUFI08G22950, ORUFI08G22980, ORUFI08G22990, ORUFI08G23150, ORUFI08G23220, ORUFI08G23240, ORUFI08G23300, ORUFI08G23310, ORUFI08G23320, ORUFI08G23360, ORUFI08G23550, ORUFI08G23560, ORUFI08G23580, ORUFI08G23590, ORUFI08G23610, ORUFI08G23990, ORUFI08G24140, ORUFI08G24160,
ORUFI08G24200, ORUFI08G24270, ORUFI08G24300, ORUFI08G24390, ORUFI08G24420, ORUFI08G24440, ORUFI08G24690, ORUFI08G24900, ORUFI08G24920, ORUFI08G24980, ORUFI08G25000, ORUFI08G25140, ORUFI08G25160, ORUFI08G25240, ORUFI08G25330, ORUFI08G25390, ORUFI08G25630, ORUFI08G25770, ORUFI08G26070, ORUFI08G26170, ORUFI08G26290, ORUFI09G00040, ORUFI09G00280, ORUFI09G00310, ORUFI09G00340,
ORUFI09G00480, ORUFI09G01020, ORUFI09G01630, ORUFI09G01750, ORUFI09G01760, ORUFI09G01800, ORUFI09G01850, ORUFI09G02360, ORUFI09G02520, ORUFI09G02910, ORUFI09G03090, ORUFI09G03250, ORUFI09G03270, ORUFI09G03330, ORUFI09G03720, ORUFI09G03850, ORUFI09G03870, ORUFI09G04250, ORUFI09G04310, ORUFI09G04340, ORUFI09G04540, ORUFI09G04780, ORUFI09G04830, ORUFI09G04950, ORUFI09G05010,
ORUFI09G05180, ORUFI09G05250, ORUFI09G05290, ORUFI09G05500, ORUFI09G05620, ORUFI09G06080, ORUFI09G06090, ORUFI09G06280, ORUFI09G06500, ORUFI09G06770, ORUFI09G07320, ORUFI09G07330, ORUFI09G07380, ORUFI09G07550, ORUFI09G07770, ORUFI09G07800, ORUFI09G07810, ORUFI09G07890, ORUFI09G07900, ORUFI09G07950, ORUFI09G07960, ORUFI09G08090, ORUFI09G08210, ORUFI09G08410, ORUFI09G08420,
ORUFI09G08510, ORUFI09G08800, ORUFI09G08910, ORUFI09G09070, ORUFI09G09390, ORUFI09G09430, ORUFI09G09920, ORUFI09G10100, ORUFI09G10230, ORUFI09G10310, ORUFI09G10340, ORUFI09G10360, ORUFI09G10370, ORUFI09G10410, ORUFI09G10480, ORUFI09G10520, ORUFI09G10540, ORUFI09G10590, ORUFI09G10810, ORUFI09G10970, ORUFI09G11020, ORUFI09G11040, ORUFI09G11050, ORUFI09G11060, ORUFI09G11410,
ORUFI09G11490, ORUFI09G11570, ORUFI09G11640, ORUFI09G11770, ORUFI09G11970, ORUFI09G12080, ORUFI09G12190, ORUFI09G12310, ORUFI09G12340, ORUFI09G12430, ORUFI09G12510, ORUFI09G12610, ORUFI09G12660, ORUFI09G12720, ORUFI09G12790, ORUFI09G12850, ORUFI09G12900, ORUFI09G12920, ORUFI09G13120, ORUFI09G13140, ORUFI09G13200, ORUFI09G13210, ORUFI09G13270, ORUFI09G13320, ORUFI09G13380,
ORUFI09G13520, ORUFI09G13690, ORUFI09G14220, ORUFI09G14260, ORUFI09G14370, ORUFI09G14420, ORUFI09G14500, ORUFI09G14590, ORUFI09G14770, ORUFI09G14880, ORUFI09G14960, ORUFI09G15060, ORUFI09G15170, ORUFI09G15320, ORUFI09G15380, ORUFI09G15640, ORUFI09G15870, ORUFI09G16000, ORUFI09G16020, ORUFI09G16070, ORUFI09G16180, ORUFI09G16190, ORUFI09G16340, ORUFI09G16350, ORUFI09G16480,
ORUFI09G16680, ORUFI09G16700, ORUFI09G16810, ORUFI09G17120, ORUFI09G17310, ORUFI09G17480, ORUFI09G17490, ORUFI09G17500, ORUFI09G17510, ORUFI09G17600, ORUFI09G17610, ORUFI09G17640, ORUFI09G17750, ORUFI09G17770, ORUFI09G17780, ORUFI09G17810, ORUFI09G17940, ORUFI09G18080, ORUFI09G18130, ORUFI09G18190, ORUFI09G18200, ORUFI09G18290, ORUFI09G18370, ORUFI09G18540, ORUFI09G18550,
ORUFI09G18590, ORUFI09G18610, ORUFI09G18620, ORUFI09G18720, ORUFI09G18730, ORUFI09G18830, ORUFI09G18910, ORUFI09G18950, ORUFI09G19290, ORUFI09G19330, ORUFI09G19410, ORUFI09G19480, ORUFI09G19490, ORUFI09G19550, ORUFI09G19590, ORUFI09G19620, ORUFI09G19650, ORUFI09G20090, ORUFI09G20120, ORUFI09G20220, ORUFI09G20440, ORUFI09G20770, ORUFI09G20830, ORUFI09G21850, ORUFI09G22040,
ORUFI09G22140, ORUFI10G00110, ORUFI10G00130, ORUFI10G00210, ORUFI10G00220, ORUFI10G00230, ORUFI10G00240, ORUFI10G00330, ORUFI10G00610, ORUFI10G00670, ORUFI10G00720, ORUFI10G00850, ORUFI10G00920, ORUFI10G00950, ORUFI10G01070, ORUFI10G01090, ORUFI10G01390, ORUFI10G01410, ORUFI10G01460, ORUFI10G01510, ORUFI10G02010, ORUFI10G02060, ORUFI10G02150, ORUFI10G02320, ORUFI10G02660,
ORUFI10G02670, ORUFI10G02950, ORUFI10G03120, ORUFI10G03820, ORUFI10G03850, ORUFI10G03960, ORUFI10G03990, ORUFI10G04050, ORUFI10G04060, ORUFI10G04190, ORUFI10G04360, ORUFI10G04600, ORUFI10G04750, ORUFI10G04760, ORUFI10G04840, ORUFI10G05360, ORUFI10G05560, ORUFI10G05760, ORUFI10G06440, ORUFI10G06830, ORUFI10G07020, ORUFI10G07030, ORUFI10G07050, ORUFI10G07280, ORUFI10G07360,
ORUFI10G07430, ORUFI10G07610, ORUFI10G07660, ORUFI10G07880, ORUFI10G08120, ORUFI10G08190, ORUFI10G08300, ORUFI10G08340, ORUFI10G08510, ORUFI10G08990, ORUFI10G09070, ORUFI10G09200, ORUFI10G09380, ORUFI10G09470, ORUFI10G09570, ORUFI10G09690, ORUFI10G09800, ORUFI10G10100, ORUFI10G10110, ORUFI10G10140, ORUFI10G10180, ORUFI10G10300, ORUFI10G10320, ORUFI10G10330, ORUFI10G10340,
ORUFI10G10810, ORUFI10G10900, ORUFI10G10910, ORUFI10G10960, ORUFI10G10970, ORUFI10G11140, ORUFI10G11350, ORUFI10G11360, ORUFI10G11390, ORUFI10G11580, ORUFI10G11600, ORUFI10G11740, ORUFI10G11900, ORUFI10G11990, ORUFI10G12090, ORUFI10G12150, ORUFI10G12200, ORUFI10G12250, ORUFI10G12260, ORUFI10G12270, ORUFI10G12670, ORUFI10G12680, ORUFI10G12760, ORUFI10G12870, ORUFI10G12880,
ORUFI10G12920, ORUFI10G12940, ORUFI10G12950, ORUFI10G13070, ORUFI10G13170, ORUFI10G13440, ORUFI10G13770, ORUFI10G14010, ORUFI10G14050, ORUFI10G14080, ORUFI10G14090, ORUFI10G14130, ORUFI10G14140, ORUFI10G14240, ORUFI10G14450, ORUFI10G14480, ORUFI10G14490, ORUFI10G14540, ORUFI10G14550, ORUFI10G14590, ORUFI10G14630, ORUFI10G14660, ORUFI10G14670, ORUFI10G14680, ORUFI10G15100,
ORUFI10G15120, ORUFI10G15150, ORUFI10G15360, ORUFI10G15370, ORUFI10G15410, ORUFI10G15460, ORUFI10G15480, ORUFI10G15560, ORUFI10G15730, ORUFI10G15830, ORUFI10G15850, ORUFI10G15910, ORUFI10G16190, ORUFI10G16310, ORUFI10G16390, ORUFI10G16490, ORUFI10G16500, ORUFI10G16540, ORUFI10G16570, ORUFI10G16620, ORUFI10G16760, ORUFI10G16870, ORUFI10G16970, ORUFI10G17100, ORUFI10G17130,
ORUFI10G17270, ORUFI10G17780, ORUFI10G17790, ORUFI10G17920, ORUFI10G18060, ORUFI10G18250, ORUFI10G18310, ORUFI10G18510, ORUFI10G18560, ORUFI10G18620, ORUFI10G18690, ORUFI10G18700, ORUFI10G18710, ORUFI10G18720, ORUFI10G18730, ORUFI10G18820, ORUFI10G18860, ORUFI10G18950, ORUFI10G18990, ORUFI10G19210, ORUFI10G19250, ORUFI10G19260, ORUFI10G19310, ORUFI10G19530, ORUFI10G19610,
ORUFI10G19620, ORUFI10G19630, ORUFI10G19650, ORUFI10G19660, ORUFI10G19680, ORUFI10G19710, ORUFI10G19720, ORUFI10G19760, ORUFI10G19770, ORUFI10G20000, ORUFI10G20010, ORUFI10G20100, ORUFI10G20240, ORUFI10G20290, ORUFI10G20350, ORUFI10G20450, ORUFI10G20480, ORUFI10G20500, ORUFI10G20540, ORUFI10G20740, ORUFI10G21020, ORUFI11G00340, ORUFI11G00380, ORUFI11G00500, ORUFI11G00640,
ORUFI11G00750, ORUFI11G01050, ORUFI11G01250, ORUFI11G01280, ORUFI11G01370, ORUFI11G01430, ORUFI11G01850, ORUFI11G02040, ORUFI11G02200, ORUFI11G02330, ORUFI11G02380, ORUFI11G02460, ORUFI11G02590, ORUFI11G02640, ORUFI11G02730, ORUFI11G02850, ORUFI11G02860, ORUFI11G02920, ORUFI11G03040, ORUFI11G03120, ORUFI11G03280, ORUFI11G03540, ORUFI11G03560, ORUFI11G03600, ORUFI11G03670,
ORUFI11G03750, ORUFI11G04010, ORUFI11G04030, ORUFI11G04310, ORUFI11G04370, ORUFI11G04430, ORUFI11G04590, ORUFI11G04870, ORUFI11G05060, ORUFI11G05080, ORUFI11G05170, ORUFI11G05360, ORUFI11G05370, ORUFI11G05530, ORUFI11G05540, ORUFI11G05700, ORUFI11G05730, ORUFI11G05920, ORUFI11G06030, ORUFI11G06050, ORUFI11G06300, ORUFI11G06310, ORUFI11G06920, ORUFI11G07380, ORUFI11G07410,
ORUFI11G07880, ORUFI11G08020, ORUFI11G08070, ORUFI11G08100, ORUFI11G08110, ORUFI11G08120, ORUFI11G08370, ORUFI11G08380, ORUFI11G08390, ORUFI11G08450, ORUFI11G08580, ORUFI11G08670, ORUFI11G08700, ORUFI11G09020, ORUFI11G09040, ORUFI11G09050, ORUFI11G09140, ORUFI11G09340, ORUFI11G09490, ORUFI11G09580, ORUFI11G09990, ORUFI11G10170, ORUFI11G10410, ORUFI11G10740, ORUFI11G11000,
ORUFI11G11050, ORUFI11G11090, ORUFI11G11260, ORUFI11G11270, ORUFI11G11550, ORUFI11G11620, ORUFI11G11650, ORUFI11G11730, ORUFI11G11740, ORUFI11G11760, ORUFI11G11770, ORUFI11G11830, ORUFI11G11940, ORUFI11G12030, ORUFI11G12250, ORUFI11G12910, ORUFI11G13030, ORUFI11G13080, ORUFI11G13330, ORUFI11G13380, ORUFI11G14020, ORUFI11G14390, ORUFI11G14510, ORUFI11G14630, ORUFI11G14650,
ORUFI11G14740, ORUFI11G14760, ORUFI11G15200, ORUFI11G15280, ORUFI11G15290, ORUFI11G15540, ORUFI11G15770, ORUFI11G15990, ORUFI11G16090, ORUFI11G16110, ORUFI11G16460, ORUFI11G16470, ORUFI11G16550, ORUFI11G16560, ORUFI11G17040, ORUFI11G17060, ORUFI11G17300, ORUFI11G17340, ORUFI11G17420, ORUFI11G17440, ORUFI11G17500, ORUFI11G17550, ORUFI11G17570, ORUFI11G17640, ORUFI11G17670,
ORUFI11G17710, ORUFI11G17720, ORUFI11G17730, ORUFI11G17770, ORUFI11G17880, ORUFI11G17890, ORUFI11G18400, ORUFI11G18440, ORUFI11G18660, ORUFI11G18760, ORUFI11G19000, ORUFI11G19180, ORUFI11G19360, ORUFI11G19450, ORUFI11G19470, ORUFI11G19580, ORUFI11G19620, ORUFI11G19760, ORUFI11G19860, ORUFI11G19980, ORUFI11G19990, ORUFI11G20030, ORUFI11G20040, ORUFI11G20290, ORUFI11G20440,
ORUFI11G20860, ORUFI11G21080, ORUFI11G21170, ORUFI11G21230, ORUFI11G21240, ORUFI11G21330, ORUFI11G21490, ORUFI11G21540, ORUFI11G21740, ORUFI11G21990, ORUFI11G22010, ORUFI11G22420, ORUFI11G22530, ORUFI11G22810, ORUFI11G22870, ORUFI11G22910, ORUFI11G23040, ORUFI11G23300, ORUFI11G23470, ORUFI11G23520, ORUFI11G23560, ORUFI11G23620, ORUFI11G23700, ORUFI11G23830, ORUFI11G23960,
ORUFI11G23990, ORUFI11G24050, ORUFI11G24350, ORUFI11G24380, ORUFI11G24410, ORUFI11G24600, ORUFI11G24670, ORUFI11G24730, ORUFI11G24750, ORUFI11G24770, ORUFI11G25440, ORUFI11G25530, ORUFI12G00100, ORUFI12G00110, ORUFI12G00250, ORUFI12G00290, ORUFI12G00690, ORUFI12G00870, ORUFI12G01120, ORUFI12G01220, ORUFI12G01290, ORUFI12G01420, ORUFI12G01910, ORUFI12G02030, ORUFI12G02170,
ORUFI12G02490, ORUFI12G02600, ORUFI12G02740, ORUFI12G03130, ORUFI12G03140, ORUFI12G03150, ORUFI12G03400, ORUFI12G03530, ORUFI12G03900, ORUFI12G03910, ORUFI12G04020, ORUFI12G04150, ORUFI12G04160, ORUFI12G04270, ORUFI12G04350, ORUFI12G04360, ORUFI12G04380, ORUFI12G04400, ORUFI12G04490, ORUFI12G04530, ORUFI12G04690, ORUFI12G04830, ORUFI12G04870, ORUFI12G04960, ORUFI12G05080,
ORUFI12G05190, ORUFI12G05300, ORUFI12G05410, ORUFI12G05710, ORUFI12G05760, ORUFI12G05830, ORUFI12G05840, ORUFI12G06280, ORUFI12G06360, ORUFI12G06370, ORUFI12G06400, ORUFI12G06590, ORUFI12G06620, ORUFI12G06650, ORUFI12G07280, ORUFI12G07430, ORUFI12G07460, ORUFI12G07560, ORUFI12G07580, ORUFI12G07680, ORUFI12G07790, ORUFI12G08020, ORUFI12G08070, ORUFI12G08190, ORUFI12G08790,
ORUFI12G09370, ORUFI12G09450, ORUFI12G09470, ORUFI12G09480, ORUFI12G09550, ORUFI12G09660, ORUFI12G10030, ORUFI12G10280, ORUFI12G10620, ORUFI12G10790, ORUFI12G10850, ORUFI12G10880, ORUFI12G10940, ORUFI12G11030, ORUFI12G11290, ORUFI12G11300, ORUFI12G11330, ORUFI12G11340, ORUFI12G11440, ORUFI12G11640, ORUFI12G11890, ORUFI12G12030, ORUFI12G12040, ORUFI12G12540, ORUFI12G12550,
ORUFI12G12560, ORUFI12G12910, ORUFI12G12950, ORUFI12G12960, ORUFI12G13060, ORUFI12G13140, ORUFI12G13840, ORUFI12G13980, ORUFI12G13990, ORUFI12G14120, ORUFI12G14140, ORUFI12G14150, ORUFI12G14160, ORUFI12G14230, ORUFI12G14330, ORUFI12G14440, ORUFI12G14480, ORUFI12G14490, ORUFI12G14740, ORUFI12G14780, ORUFI12G14810, ORUFI12G14950, ORUFI12G14990, ORUFI12G15000, ORUFI12G15280,
ORUFI12G15760, ORUFI12G15770, ORUFI12G15790, ORUFI12G15800, ORUFI12G15900, ORUFI12G16060, ORUFI12G16120, ORUFI12G16170, ORUFI12G16880, ORUFI12G16980, ORUFI12G17060, ORUFI12G17070, ORUFI12G17160, ORUFI12G17460, ORUFI12G17590, ORUFI12G17670, ORUFI12G17750, ORUFI12G17760, ORUFI12G17810, ORUFI12G17820, ORUFI12G17840, ORUFI12G17870, ORUFI12G17910, ORUFI12G17920, ORUFI12G17950,
ORUFI12G18010, ORUFI12G18040, ORUFI12G18310, ORUFI12G18390, ORUFI12G18480, ORUFI12G18600, ORUFI12G18740, ORUFI12G18750, ORUFI12G18760, ORUFI12G18800, ORUFI12G18820, ORUFI12G18870, ORUFI12G18990, ORUFI12G19030, ORUFI12G19140, ORUFI12G19220, ORUFI12G19250, ORUFI12G19270, ORUFI12G19290, ORUFI12G19330, ORUFI12G19360, ORUFI12G19440, ORUFI12G19510, ORUFI12G19550, ORUFI12G19650,
ORUFI12G19770, ORUFI12G19940, ORUFI12G19950, ORUFI12G19980, ORUFI12G20030, ORUFI12G20050, ORUFI12G20070, ORUFI12G20090, ORUFI12G20220, ORUFI12G20260, ORUFI12G20270, ORUFI12G20570, ORUFI12G20680, ORUFI12G20760, ORUFI12G20770, ORUFI12G20850, ORUFI12G20910, ORUFI12G20940, ORUFI12G21000, ORUFI12G21130, ORUFI12G21380, ORUFI12G21400, ORUFI12G21430, ORUFI12G21440, ORUFI12G21540,
ORUFI12G21760, ORUFI12G22190, ORUFI12G22380
